# Tp57577_TGAC_v2_gene37493 targets (part 2 of 2)

Organism: Trifolium pratense
Source: PlantRegMap
Method: promoter scan with the factor's binding motif, no further support

Genes with the motif in their promoter, continued:
Tp57577_TGAC_v2_gene19419, Tp57577_TGAC_v2_gene11130, Tp57577_TGAC_v2_gene36801, Tp57577_TGAC_v2_gene19784, Tp57577_TGAC_v2_gene36167, Tp57577_TGAC_v2_gene17498, Tp57577_TGAC_v2_gene29988, Tp57577_TGAC_v2_gene2550, Tp57577_TGAC_v2_gene30356, Tp57577_TGAC_v2_gene18237, Tp57577_TGAC_v2_gene26164, Tp57577_TGAC_v2_gene38283, Tp57577_TGAC_v2_gene11182, Tp57577_TGAC_v2_gene25185, Tp57577_TGAC_v2_gene21380, Tp57577_TGAC_v2_gene11539, Tp57577_TGAC_v2_gene27902, Tp57577_TGAC_v2_gene2120, Tp57577_TGAC_v2_gene40559, Tp57577_TGAC_v2_gene23953, Tp57577_TGAC_v2_gene15556, Tp57577_TGAC_v2_gene4369, Tp57577_TGAC_v2_gene18259, Tp57577_TGAC_v2_gene35213, Tp57577_TGAC_v2_gene25238,
Tp57577_TGAC_v2_gene35496, Tp57577_TGAC_v2_gene4041, Tp57577_TGAC_v2_gene9621, Tp57577_TGAC_v2_gene20801, Tp57577_TGAC_v2_gene38745, Tp57577_TGAC_v2_gene20569, Tp57577_TGAC_v2_gene29536, Tp57577_TGAC_v2_gene33, Tp57577_TGAC_v2_gene2844, Tp57577_TGAC_v2_gene40229, Tp57577_TGAC_v2_gene39503, Tp57577_TGAC_v2_gene39416, Tp57577_TGAC_v2_gene13600, Tp57577_TGAC_v2_gene37824, Tp57577_TGAC_v2_gene35169, Tp57577_TGAC_v2_gene33348, Tp57577_TGAC_v2_gene2020, Tp57577_TGAC_v2_gene3624, Tp57577_TGAC_v2_gene38788, Tp57577_TGAC_v2_gene25040, Tp57577_TGAC_v2_gene15530, Tp57577_TGAC_v2_gene3364, Tp57577_TGAC_v2_gene15241, Tp57577_TGAC_v2_gene21878, Tp57577_TGAC_v2_gene15093,
Tp57577_TGAC_v2_gene16979, Tp57577_TGAC_v2_gene33633, Tp57577_TGAC_v2_gene16636, Tp57577_TGAC_v2_gene38373, Tp57577_TGAC_v2_gene30255, Tp57577_TGAC_v2_gene29303, Tp57577_TGAC_v2_gene29684, Tp57577_TGAC_v2_gene11276, Tp57577_TGAC_v2_gene34116, Tp57577_TGAC_v2_gene14114, Tp57577_TGAC_v2_gene9351, Tp57577_TGAC_v2_gene3255, Tp57577_TGAC_v2_gene6176, Tp57577_TGAC_v2_gene17268, Tp57577_TGAC_v2_gene36190, Tp57577_TGAC_v2_gene479, Tp57577_TGAC_v2_gene3877, Tp57577_TGAC_v2_gene35714, Tp57577_TGAC_v2_gene16814, Tp57577_TGAC_v2_gene40372, Tp57577_TGAC_v2_gene19824, Tp57577_TGAC_v2_gene34928, Tp57577_TGAC_v2_gene1232, Tp57577_TGAC_v2_gene40199, Tp57577_TGAC_v2_gene30716,
Tp57577_TGAC_v2_gene23082, Tp57577_TGAC_v2_gene37083, Tp57577_TGAC_v2_gene29930, Tp57577_TGAC_v2_gene39590, Tp57577_TGAC_v2_gene15067, Tp57577_TGAC_v2_gene23931, Tp57577_TGAC_v2_gene27642, Tp57577_TGAC_v2_gene31961, Tp57577_TGAC_v2_gene1887, Tp57577_TGAC_v2_gene40083, Tp57577_TGAC_v2_gene2357, Tp57577_TGAC_v2_gene39486, Tp57577_TGAC_v2_gene17546, Tp57577_TGAC_v2_gene12420, Tp57577_TGAC_v2_gene23767, Tp57577_TGAC_v2_gene31001, Tp57577_TGAC_v2_gene19547, Tp57577_TGAC_v2_gene12797, Tp57577_TGAC_v2_gene2772, Tp57577_TGAC_v2_gene29197, Tp57577_TGAC_v2_gene35065, Tp57577_TGAC_v2_gene16880, Tp57577_TGAC_v2_gene33809, Tp57577_TGAC_v2_gene19697, Tp57577_TGAC_v2_gene6050,
Tp57577_TGAC_v2_gene7211, Tp57577_TGAC_v2_gene8485, Tp57577_TGAC_v2_gene21551, Tp57577_TGAC_v2_gene13158, Tp57577_TGAC_v2_gene7578, Tp57577_TGAC_v2_gene6733, Tp57577_TGAC_v2_gene36076, Tp57577_TGAC_v2_gene1834, Tp57577_TGAC_v2_gene37518, Tp57577_TGAC_v2_gene31769, Tp57577_TGAC_v2_gene13862, Tp57577_TGAC_v2_gene40068, Tp57577_TGAC_v2_gene34418, Tp57577_TGAC_v2_gene11367, Tp57577_TGAC_v2_gene35673, Tp57577_TGAC_v2_gene310, Tp57577_TGAC_v2_gene34891, Tp57577_TGAC_v2_gene17667, Tp57577_TGAC_v2_gene40608, Tp57577_TGAC_v2_gene34364, Tp57577_TGAC_v2_gene25181, Tp57577_TGAC_v2_gene7690, Tp57577_TGAC_v2_gene17791, Tp57577_TGAC_v2_gene35312, Tp57577_TGAC_v2_gene12046,
Tp57577_TGAC_v2_gene7533, Tp57577_TGAC_v2_gene30202, Tp57577_TGAC_v2_gene32984, Tp57577_TGAC_v2_gene30298, Tp57577_TGAC_v2_gene5462, Tp57577_TGAC_v2_gene8787, Tp57577_TGAC_v2_gene21953, Tp57577_TGAC_v2_gene23985, Tp57577_TGAC_v2_gene18798, Tp57577_TGAC_v2_gene27497, Tp57577_TGAC_v2_gene20424, Tp57577_TGAC_v2_gene1909, Tp57577_TGAC_v2_gene20511, Tp57577_TGAC_v2_gene29804, Tp57577_TGAC_v2_gene9371, Tp57577_TGAC_v2_gene23716, Tp57577_TGAC_v2_gene11881, Tp57577_TGAC_v2_gene9340, Tp57577_TGAC_v2_gene33796, Tp57577_TGAC_v2_gene40260, Tp57577_TGAC_v2_gene5412, Tp57577_TGAC_v2_gene36410, Tp57577_TGAC_v2_gene7850, Tp57577_TGAC_v2_gene13671, Tp57577_TGAC_v2_gene8939,
Tp57577_TGAC_v2_gene16464, Tp57577_TGAC_v2_gene39771, Tp57577_TGAC_v2_gene12610, Tp57577_TGAC_v2_gene14303, Tp57577_TGAC_v2_gene30151, Tp57577_TGAC_v2_gene29146, Tp57577_TGAC_v2_gene18135, Tp57577_TGAC_v2_gene28519, Tp57577_TGAC_v2_gene14865, Tp57577_TGAC_v2_gene38871, Tp57577_TGAC_v2_gene36213, Tp57577_TGAC_v2_gene679, Tp57577_TGAC_v2_gene17097, Tp57577_TGAC_v2_gene34723, Tp57577_TGAC_v2_gene21747, Tp57577_TGAC_v2_gene21093, Tp57577_TGAC_v2_gene25210, Tp57577_TGAC_v2_gene5166, Tp57577_TGAC_v2_gene2165, Tp57577_TGAC_v2_gene8988, Tp57577_TGAC_v2_gene21863, Tp57577_TGAC_v2_gene3588, Tp57577_TGAC_v2_gene33003, Tp57577_TGAC_v2_gene39665, Tp57577_TGAC_v2_gene13167,
Tp57577_TGAC_v2_gene35665, Tp57577_TGAC_v2_gene27586, Tp57577_TGAC_v2_gene38376, Tp57577_TGAC_v2_gene37238, Tp57577_TGAC_v2_gene8876, Tp57577_TGAC_v2_gene4558, Tp57577_TGAC_v2_gene3766, Tp57577_TGAC_v2_gene25653, Tp57577_TGAC_v2_gene40672, Tp57577_TGAC_v2_gene19317, Tp57577_TGAC_v2_gene17660, Tp57577_TGAC_v2_gene34088, Tp57577_TGAC_v2_gene29366, Tp57577_TGAC_v2_gene4014, Tp57577_TGAC_v2_gene35526, Tp57577_TGAC_v2_gene25157, Tp57577_TGAC_v2_gene26755, Tp57577_TGAC_v2_gene30730, Tp57577_TGAC_v2_gene38374, Tp57577_TGAC_v2_gene13161, Tp57577_TGAC_v2_gene32624, Tp57577_TGAC_v2_gene3485, Tp57577_TGAC_v2_gene868, Tp57577_TGAC_v2_gene34485, Tp57577_TGAC_v2_gene33352,
Tp57577_TGAC_v2_gene17471, Tp57577_TGAC_v2_gene39844, Tp57577_TGAC_v2_gene33907, Tp57577_TGAC_v2_gene35342, Tp57577_TGAC_v2_gene31298, Tp57577_TGAC_v2_gene33910, Tp57577_TGAC_v2_gene9826, Tp57577_TGAC_v2_gene25583, Tp57577_TGAC_v2_gene22553, Tp57577_TGAC_v2_gene12401, Tp57577_TGAC_v2_gene8165, Tp57577_TGAC_v2_gene4752, Tp57577_TGAC_v2_gene9010, Tp57577_TGAC_v2_gene20786, Tp57577_TGAC_v2_gene28553, Tp57577_TGAC_v2_gene28701, Tp57577_TGAC_v2_gene29184, Tp57577_TGAC_v2_gene8801, Tp57577_TGAC_v2_gene30883, Tp57577_TGAC_v2_gene17661, Tp57577_TGAC_v2_gene29871, Tp57577_TGAC_v2_gene12992, Tp57577_TGAC_v2_gene40470, Tp57577_TGAC_v2_gene18320, Tp57577_TGAC_v2_gene33038,
Tp57577_TGAC_v2_gene28138, Tp57577_TGAC_v2_gene4670, Tp57577_TGAC_v2_gene39823, Tp57577_TGAC_v2_gene2118, Tp57577_TGAC_v2_gene20767, Tp57577_TGAC_v2_gene31021, Tp57577_TGAC_v2_gene12309, Tp57577_TGAC_v2_gene23060, Tp57577_TGAC_v2_gene5583, Tp57577_TGAC_v2_gene26761, Tp57577_TGAC_v2_gene37851, Tp57577_TGAC_v2_gene12732, Tp57577_TGAC_v2_gene19340, Tp57577_TGAC_v2_gene36701, Tp57577_TGAC_v2_gene40127, Tp57577_TGAC_v2_gene20437, Tp57577_TGAC_v2_gene40186, Tp57577_TGAC_v2_gene17026, Tp57577_TGAC_v2_gene9359, Tp57577_TGAC_v2_gene15364, Tp57577_TGAC_v2_gene1512, Tp57577_TGAC_v2_gene22512, Tp57577_TGAC_v2_gene37403, Tp57577_TGAC_v2_gene1813, Tp57577_TGAC_v2_gene2392,
Tp57577_TGAC_v2_gene6746, Tp57577_TGAC_v2_gene31629, Tp57577_TGAC_v2_gene31014, Tp57577_TGAC_v2_gene48, Tp57577_TGAC_v2_gene30181, Tp57577_TGAC_v2_gene15121, Tp57577_TGAC_v2_gene36331, Tp57577_TGAC_v2_gene14173, Tp57577_TGAC_v2_gene32335, Tp57577_TGAC_v2_gene16039, Tp57577_TGAC_v2_gene7521, Tp57577_TGAC_v2_gene23647, Tp57577_TGAC_v2_gene27219, Tp57577_TGAC_v2_gene28399, Tp57577_TGAC_v2_gene16537, Tp57577_TGAC_v2_gene22742, Tp57577_TGAC_v2_gene26633, Tp57577_TGAC_v2_gene27555, Tp57577_TGAC_v2_gene31341, Tp57577_TGAC_v2_gene9731, Tp57577_TGAC_v2_gene28918, Tp57577_TGAC_v2_gene23331, Tp57577_TGAC_v2_gene21388, Tp57577_TGAC_v2_gene22975, Tp57577_TGAC_v2_gene12043,
Tp57577_TGAC_v2_gene32611, Tp57577_TGAC_v2_gene29081, Tp57577_TGAC_v2_gene15888, Tp57577_TGAC_v2_gene40851, Tp57577_TGAC_v2_gene4546, Tp57577_TGAC_v2_gene7104, Tp57577_TGAC_v2_gene40656, Tp57577_TGAC_v2_gene36468, Tp57577_TGAC_v2_gene25982, Tp57577_TGAC_v2_gene23013, Tp57577_TGAC_v2_gene24951, Tp57577_TGAC_v2_gene14937, Tp57577_TGAC_v2_gene161, Tp57577_TGAC_v2_gene1325, Tp57577_TGAC_v2_gene15243, Tp57577_TGAC_v2_gene38977, Tp57577_TGAC_v2_gene11548, Tp57577_TGAC_v2_gene39685, Tp57577_TGAC_v2_gene15395, Tp57577_TGAC_v2_gene16118, Tp57577_TGAC_v2_gene40282, Tp57577_TGAC_v2_gene1953, Tp57577_TGAC_v2_gene5304, Tp57577_TGAC_v2_gene36477, Tp57577_TGAC_v2_gene21944,
Tp57577_TGAC_v2_gene11355, Tp57577_TGAC_v2_gene11035, Tp57577_TGAC_v2_gene26063, Tp57577_TGAC_v2_gene2271, Tp57577_TGAC_v2_gene23757, Tp57577_TGAC_v2_gene39836, Tp57577_TGAC_v2_gene28869, Tp57577_TGAC_v2_gene24047, Tp57577_TGAC_v2_gene13323, Tp57577_TGAC_v2_gene21220, Tp57577_TGAC_v2_gene21479, Tp57577_TGAC_v2_gene19869, Tp57577_TGAC_v2_gene21209, Tp57577_TGAC_v2_gene40135, Tp57577_TGAC_v2_gene27265, Tp57577_TGAC_v2_gene32221, Tp57577_TGAC_v2_gene17733, Tp57577_TGAC_v2_gene39220, Tp57577_TGAC_v2_gene38405, Tp57577_TGAC_v2_gene28986, Tp57577_TGAC_v2_gene32093, Tp57577_TGAC_v2_gene4775, Tp57577_TGAC_v2_gene15576, Tp57577_TGAC_v2_gene37883, Tp57577_TGAC_v2_gene7447,
Tp57577_TGAC_v2_gene23261, Tp57577_TGAC_v2_gene9679, Tp57577_TGAC_v2_gene10525, Tp57577_TGAC_v2_gene12393, Tp57577_TGAC_v2_gene603, Tp57577_TGAC_v2_gene30408, Tp57577_TGAC_v2_gene16906, Tp57577_TGAC_v2_gene2668, Tp57577_TGAC_v2_gene22803, Tp57577_TGAC_v2_gene14062, Tp57577_TGAC_v2_gene15219, Tp57577_TGAC_v2_gene40257, Tp57577_TGAC_v2_gene11277, Tp57577_TGAC_v2_gene14801, Tp57577_TGAC_v2_gene35610, Tp57577_TGAC_v2_gene7215, Tp57577_TGAC_v2_gene23288, Tp57577_TGAC_v2_gene11108, Tp57577_TGAC_v2_gene23585, Tp57577_TGAC_v2_gene6698, Tp57577_TGAC_v2_gene68, Tp57577_TGAC_v2_gene12382, Tp57577_TGAC_v2_gene40715, Tp57577_TGAC_v2_gene22326, Tp57577_TGAC_v2_gene28632,
Tp57577_TGAC_v2_gene25549, Tp57577_TGAC_v2_gene33035, Tp57577_TGAC_v2_gene4941, Tp57577_TGAC_v2_gene20888, Tp57577_TGAC_v2_gene9764, Tp57577_TGAC_v2_gene14004, Tp57577_TGAC_v2_gene27885, Tp57577_TGAC_v2_gene21157, Tp57577_TGAC_v2_gene25688, Tp57577_TGAC_v2_gene34335, Tp57577_TGAC_v2_gene16659, Tp57577_TGAC_v2_gene23378, Tp57577_TGAC_v2_gene22353, Tp57577_TGAC_v2_gene9831, Tp57577_TGAC_v2_gene28402, Tp57577_TGAC_v2_gene19498, Tp57577_TGAC_v2_gene15949, Tp57577_TGAC_v2_gene40187, Tp57577_TGAC_v2_gene19386, Tp57577_TGAC_v2_gene26297, Tp57577_TGAC_v2_gene15064, Tp57577_TGAC_v2_gene36754, Tp57577_TGAC_v2_gene17969, Tp57577_TGAC_v2_gene18376, Tp57577_TGAC_v2_gene17558,
Tp57577_TGAC_v2_gene17159, Tp57577_TGAC_v2_gene7011, Tp57577_TGAC_v2_gene4977, Tp57577_TGAC_v2_gene6460, Tp57577_TGAC_v2_gene22997, Tp57577_TGAC_v2_gene36208, Tp57577_TGAC_v2_gene9513, Tp57577_TGAC_v2_gene21777, Tp57577_TGAC_v2_gene6581, Tp57577_TGAC_v2_gene31087, Tp57577_TGAC_v2_gene31776, Tp57577_TGAC_v2_gene825, Tp57577_TGAC_v2_gene33705, Tp57577_TGAC_v2_gene28300, Tp57577_TGAC_v2_gene20017, Tp57577_TGAC_v2_gene12006, Tp57577_TGAC_v2_gene24109, Tp57577_TGAC_v2_gene27791, Tp57577_TGAC_v2_gene14701, Tp57577_TGAC_v2_gene10284, Tp57577_TGAC_v2_gene716, Tp57577_TGAC_v2_gene3756, Tp57577_TGAC_v2_gene35879, Tp57577_TGAC_v2_gene697, Tp57577_TGAC_v2_gene9182,
Tp57577_TGAC_v2_gene15409, Tp57577_TGAC_v2_gene35434, Tp57577_TGAC_v2_gene37609, Tp57577_TGAC_v2_gene37005, Tp57577_TGAC_v2_gene20290, Tp57577_TGAC_v2_gene17150, Tp57577_TGAC_v2_gene20550, Tp57577_TGAC_v2_gene31011, Tp57577_TGAC_v2_gene39970, Tp57577_TGAC_v2_gene22336, Tp57577_TGAC_v2_gene40666, Tp57577_TGAC_v2_gene283, Tp57577_TGAC_v2_gene40280, Tp57577_TGAC_v2_gene15256, Tp57577_TGAC_v2_gene22602, Tp57577_TGAC_v2_gene40104, Tp57577_TGAC_v2_gene24586, Tp57577_TGAC_v2_gene11578, Tp57577_TGAC_v2_gene5530, Tp57577_TGAC_v2_gene21469, Tp57577_TGAC_v2_gene5450, Tp57577_TGAC_v2_gene1676, Tp57577_TGAC_v2_gene37497, Tp57577_TGAC_v2_gene33779, Tp57577_TGAC_v2_gene14042,
Tp57577_TGAC_v2_gene30979, Tp57577_TGAC_v2_gene11740, Tp57577_TGAC_v2_gene27691, Tp57577_TGAC_v2_gene26213, Tp57577_TGAC_v2_gene39057, Tp57577_TGAC_v2_gene21591, Tp57577_TGAC_v2_gene29622, Tp57577_TGAC_v2_gene6992, Tp57577_TGAC_v2_gene15752, Tp57577_TGAC_v2_gene37780, Tp57577_TGAC_v2_gene9168, Tp57577_TGAC_v2_gene36588, Tp57577_TGAC_v2_gene6368, Tp57577_TGAC_v2_gene31813, Tp57577_TGAC_v2_gene40523, Tp57577_TGAC_v2_gene22378, Tp57577_TGAC_v2_gene22281, Tp57577_TGAC_v2_gene14805, Tp57577_TGAC_v2_gene13668, Tp57577_TGAC_v2_gene13913, Tp57577_TGAC_v2_gene21691, Tp57577_TGAC_v2_gene25616, Tp57577_TGAC_v2_gene6029, Tp57577_TGAC_v2_gene26447, Tp57577_TGAC_v2_gene9588,
Tp57577_TGAC_v2_gene8221, Tp57577_TGAC_v2_gene14140, Tp57577_TGAC_v2_gene10932, Tp57577_TGAC_v2_gene36279, Tp57577_TGAC_v2_gene6821, Tp57577_TGAC_v2_gene17404, Tp57577_TGAC_v2_gene28383, Tp57577_TGAC_v2_gene22404, Tp57577_TGAC_v2_gene30584, Tp57577_TGAC_v2_gene10664, Tp57577_TGAC_v2_gene23587, Tp57577_TGAC_v2_gene39675, Tp57577_TGAC_v2_gene16303, Tp57577_TGAC_v2_gene28407, Tp57577_TGAC_v2_gene26629, Tp57577_TGAC_v2_gene33575, Tp57577_TGAC_v2_gene39148, Tp57577_TGAC_v2_gene34728, Tp57577_TGAC_v2_gene507, Tp57577_TGAC_v2_gene26364, Tp57577_TGAC_v2_gene26905, Tp57577_TGAC_v2_gene38782, Tp57577_TGAC_v2_gene5686, Tp57577_TGAC_v2_gene3122, Tp57577_TGAC_v2_gene20129,
Tp57577_TGAC_v2_gene67, Tp57577_TGAC_v2_gene7311, Tp57577_TGAC_v2_gene29623, Tp57577_TGAC_v2_gene32070, Tp57577_TGAC_v2_gene22341, Tp57577_TGAC_v2_gene15568, Tp57577_TGAC_v2_gene11104, Tp57577_TGAC_v2_gene20857, Tp57577_TGAC_v2_gene25867, Tp57577_TGAC_v2_gene16500, Tp57577_TGAC_v2_gene17448, Tp57577_TGAC_v2_gene7352, Tp57577_TGAC_v2_gene8070, Tp57577_TGAC_v2_gene13508, Tp57577_TGAC_v2_gene155, Tp57577_TGAC_v2_gene6889, Tp57577_TGAC_v2_gene6778, Tp57577_TGAC_v2_gene22767, Tp57577_TGAC_v2_gene6422, Tp57577_TGAC_v2_gene7433, Tp57577_TGAC_v2_gene32967, Tp57577_TGAC_v2_gene1166, Tp57577_TGAC_v2_gene16192, Tp57577_TGAC_v2_gene33018, Tp57577_TGAC_v2_gene30023,
Tp57577_TGAC_v2_gene11910, Tp57577_TGAC_v2_gene17984, Tp57577_TGAC_v2_gene28002, Tp57577_TGAC_v2_gene31353, Tp57577_TGAC_v2_gene5122, Tp57577_TGAC_v2_gene31254, Tp57577_TGAC_v2_gene36038, Tp57577_TGAC_v2_gene23275, Tp57577_TGAC_v2_gene37147, Tp57577_TGAC_v2_gene662, Tp57577_TGAC_v2_gene5252, Tp57577_TGAC_v2_gene33045, Tp57577_TGAC_v2_gene33179, Tp57577_TGAC_v2_gene24220, Tp57577_TGAC_v2_gene9096, Tp57577_TGAC_v2_gene19948, Tp57577_TGAC_v2_gene20777, Tp57577_TGAC_v2_gene34169, Tp57577_TGAC_v2_gene1606, Tp57577_TGAC_v2_gene37405, Tp57577_TGAC_v2_gene27105, Tp57577_TGAC_v2_gene33893, Tp57577_TGAC_v2_gene8389, Tp57577_TGAC_v2_gene24568, Tp57577_TGAC_v2_gene35252,
Tp57577_TGAC_v2_gene28157, Tp57577_TGAC_v2_gene27077, Tp57577_TGAC_v2_gene25044, Tp57577_TGAC_v2_gene39805, Tp57577_TGAC_v2_gene14722, Tp57577_TGAC_v2_gene26451, Tp57577_TGAC_v2_gene15194, Tp57577_TGAC_v2_gene22895, Tp57577_TGAC_v2_gene28254, Tp57577_TGAC_v2_gene9691, Tp57577_TGAC_v2_gene34770, Tp57577_TGAC_v2_gene34988, Tp57577_TGAC_v2_gene33413, Tp57577_TGAC_v2_gene24380, Tp57577_TGAC_v2_gene37568, Tp57577_TGAC_v2_gene22151, Tp57577_TGAC_v2_gene2705, Tp57577_TGAC_v2_gene14523, Tp57577_TGAC_v2_gene9084, Tp57577_TGAC_v2_gene34397, Tp57577_TGAC_v2_gene22189, Tp57577_TGAC_v2_gene28649, Tp57577_TGAC_v2_gene8469, Tp57577_TGAC_v2_gene13509, Tp57577_TGAC_v2_gene13497,
Tp57577_TGAC_v2_gene40342, Tp57577_TGAC_v2_gene7789, Tp57577_TGAC_v2_gene39424, Tp57577_TGAC_v2_gene36336, Tp57577_TGAC_v2_gene27754, Tp57577_TGAC_v2_gene39340, Tp57577_TGAC_v2_gene1290, Tp57577_TGAC_v2_gene21084, Tp57577_TGAC_v2_gene39327, Tp57577_TGAC_v2_gene28008, Tp57577_TGAC_v2_gene4387, Tp57577_TGAC_v2_gene5594, Tp57577_TGAC_v2_gene11957, Tp57577_TGAC_v2_gene14618, Tp57577_TGAC_v2_gene38589, Tp57577_TGAC_v2_gene8296, Tp57577_TGAC_v2_gene29461, Tp57577_TGAC_v2_gene14261, Tp57577_TGAC_v2_gene22184, Tp57577_TGAC_v2_gene11391, Tp57577_TGAC_v2_gene7398, Tp57577_TGAC_v2_gene27569, Tp57577_TGAC_v2_gene21522, Tp57577_TGAC_v2_gene17561, Tp57577_TGAC_v2_gene2322,
Tp57577_TGAC_v2_gene36845, Tp57577_TGAC_v2_gene35779, Tp57577_TGAC_v2_gene5942, Tp57577_TGAC_v2_gene23729, Tp57577_TGAC_v2_gene3654, Tp57577_TGAC_v2_gene24654, Tp57577_TGAC_v2_gene1147, Tp57577_TGAC_v2_gene14244, Tp57577_TGAC_v2_gene20874, Tp57577_TGAC_v2_gene7674, Tp57577_TGAC_v2_gene10104, Tp57577_TGAC_v2_gene26230, Tp57577_TGAC_v2_gene19357, Tp57577_TGAC_v2_gene33763, Tp57577_TGAC_v2_gene40445, Tp57577_TGAC_v2_gene6213, Tp57577_TGAC_v2_gene8771, Tp57577_TGAC_v2_gene19285, Tp57577_TGAC_v2_gene10086, Tp57577_TGAC_v2_gene10034, Tp57577_TGAC_v2_gene6579, Tp57577_TGAC_v2_gene15218, Tp57577_TGAC_v2_gene23014, Tp57577_TGAC_v2_gene12013, Tp57577_TGAC_v2_gene5191,
Tp57577_TGAC_v2_gene24522, Tp57577_TGAC_v2_gene26726, Tp57577_TGAC_v2_gene6561, Tp57577_TGAC_v2_gene609, Tp57577_TGAC_v2_gene28151, Tp57577_TGAC_v2_gene25539, Tp57577_TGAC_v2_gene13517, Tp57577_TGAC_v2_gene13562, Tp57577_TGAC_v2_gene38862, Tp57577_TGAC_v2_gene11285, Tp57577_TGAC_v2_gene7798, Tp57577_TGAC_v2_gene11774, Tp57577_TGAC_v2_gene28387, Tp57577_TGAC_v2_gene3769, Tp57577_TGAC_v2_gene23538, Tp57577_TGAC_v2_gene30026, Tp57577_TGAC_v2_gene29823, Tp57577_TGAC_v2_gene27498, Tp57577_TGAC_v2_gene27256, Tp57577_TGAC_v2_gene16488, Tp57577_TGAC_v2_gene3812, Tp57577_TGAC_v2_gene36043, Tp57577_TGAC_v2_gene23832, Tp57577_TGAC_v2_gene16012, Tp57577_TGAC_v2_gene25665,
Tp57577_TGAC_v2_gene27316, Tp57577_TGAC_v2_gene37152, Tp57577_TGAC_v2_gene40542, Tp57577_TGAC_v2_gene40011, Tp57577_TGAC_v2_gene3949, Tp57577_TGAC_v2_gene13502, Tp57577_TGAC_v2_gene735, Tp57577_TGAC_v2_gene19223, Tp57577_TGAC_v2_gene19095, Tp57577_TGAC_v2_gene16362, Tp57577_TGAC_v2_gene18596, Tp57577_TGAC_v2_gene32966, Tp57577_TGAC_v2_gene22483, Tp57577_TGAC_v2_gene1908, Tp57577_TGAC_v2_gene18889, Tp57577_TGAC_v2_gene22920, Tp57577_TGAC_v2_gene11621, Tp57577_TGAC_v2_gene23541, Tp57577_TGAC_v2_gene26074, Tp57577_TGAC_v2_gene37171, Tp57577_TGAC_v2_gene27759, Tp57577_TGAC_v2_gene40667, Tp57577_TGAC_v2_gene24587, Tp57577_TGAC_v2_gene28261, Tp57577_TGAC_v2_gene7670,
Tp57577_TGAC_v2_gene22059, Tp57577_TGAC_v2_gene26998, Tp57577_TGAC_v2_gene36262, Tp57577_TGAC_v2_gene40716, Tp57577_TGAC_v2_gene9128, Tp57577_TGAC_v2_gene29887, Tp57577_TGAC_v2_gene29465, Tp57577_TGAC_v2_gene2949, Tp57577_TGAC_v2_gene15619, Tp57577_TGAC_v2_gene2666, Tp57577_TGAC_v2_gene36132, Tp57577_TGAC_v2_gene25073, Tp57577_TGAC_v2_gene29649, Tp57577_TGAC_v2_gene34552, Tp57577_TGAC_v2_gene24311, Tp57577_TGAC_v2_gene23027, Tp57577_TGAC_v2_gene12942, Tp57577_TGAC_v2_gene1254, Tp57577_TGAC_v2_gene8554, Tp57577_TGAC_v2_gene40532, Tp57577_TGAC_v2_gene12613, Tp57577_TGAC_v2_gene13261, Tp57577_TGAC_v2_gene40114, Tp57577_TGAC_v2_gene28060, Tp57577_TGAC_v2_gene26978,
Tp57577_TGAC_v2_gene31678, Tp57577_TGAC_v2_gene26355, Tp57577_TGAC_v2_gene2461, Tp57577_TGAC_v2_gene33295, Tp57577_TGAC_v2_gene23312, Tp57577_TGAC_v2_gene26350, Tp57577_TGAC_v2_gene15349, Tp57577_TGAC_v2_gene7536, Tp57577_TGAC_v2_gene12966, Tp57577_TGAC_v2_gene16550, Tp57577_TGAC_v2_gene29931, Tp57577_TGAC_v2_gene25314, Tp57577_TGAC_v2_gene40825, Tp57577_TGAC_v2_gene31097, Tp57577_TGAC_v2_gene29449, Tp57577_TGAC_v2_gene5382, Tp57577_TGAC_v2_gene37205, Tp57577_TGAC_v2_gene33233, Tp57577_TGAC_v2_gene23339, Tp57577_TGAC_v2_gene5894, Tp57577_TGAC_v2_gene34315, Tp57577_TGAC_v2_gene9026, Tp57577_TGAC_v2_gene22342, Tp57577_TGAC_v2_gene10968, Tp57577_TGAC_v2_gene21549,
Tp57577_TGAC_v2_gene38041, Tp57577_TGAC_v2_gene22827, Tp57577_TGAC_v2_gene21190, Tp57577_TGAC_v2_gene9511, Tp57577_TGAC_v2_gene18004, Tp57577_TGAC_v2_gene13927, Tp57577_TGAC_v2_gene31072, Tp57577_TGAC_v2_gene18005, Tp57577_TGAC_v2_gene7367, Tp57577_TGAC_v2_gene21644, Tp57577_TGAC_v2_gene6323, Tp57577_TGAC_v2_gene2827, Tp57577_TGAC_v2_gene21408, Tp57577_TGAC_v2_gene18111, Tp57577_TGAC_v2_gene870, Tp57577_TGAC_v2_gene27416, Tp57577_TGAC_v2_gene6884, Tp57577_TGAC_v2_gene35950, Tp57577_TGAC_v2_gene6169, Tp57577_TGAC_v2_gene29292, Tp57577_TGAC_v2_gene15683, Tp57577_TGAC_v2_gene37524, Tp57577_TGAC_v2_gene32340, Tp57577_TGAC_v2_gene4448, Tp57577_TGAC_v2_gene15812,
Tp57577_TGAC_v2_gene32506, Tp57577_TGAC_v2_gene32845, Tp57577_TGAC_v2_gene22825, Tp57577_TGAC_v2_gene1792, Tp57577_TGAC_v2_gene2017, Tp57577_TGAC_v2_gene28410, Tp57577_TGAC_v2_gene35045, Tp57577_TGAC_v2_gene22057, Tp57577_TGAC_v2_gene8701, Tp57577_TGAC_v2_gene27762, Tp57577_TGAC_v2_gene13476, Tp57577_TGAC_v2_gene3297, Tp57577_TGAC_v2_gene23105, Tp57577_TGAC_v2_gene11492, Tp57577_TGAC_v2_gene3534, Tp57577_TGAC_v2_gene6603, Tp57577_TGAC_v2_gene762, Tp57577_TGAC_v2_gene36098, Tp57577_TGAC_v2_gene32276, Tp57577_TGAC_v2_gene10898, Tp57577_TGAC_v2_gene39150, Tp57577_TGAC_v2_gene934, Tp57577_TGAC_v2_gene34826, Tp57577_TGAC_v2_gene36178, Tp57577_TGAC_v2_gene29895,
Tp57577_TGAC_v2_gene37653, Tp57577_TGAC_v2_gene12088, Tp57577_TGAC_v2_gene30616, Tp57577_TGAC_v2_gene8182, Tp57577_TGAC_v2_gene5611, Tp57577_TGAC_v2_gene31846, Tp57577_TGAC_v2_gene12872, Tp57577_TGAC_v2_gene23029, Tp57577_TGAC_v2_gene39464, Tp57577_TGAC_v2_gene28718, Tp57577_TGAC_v2_gene334, Tp57577_TGAC_v2_gene38565, Tp57577_TGAC_v2_gene22099, Tp57577_TGAC_v2_gene40160, Tp57577_TGAC_v2_gene32931, Tp57577_TGAC_v2_gene2716, Tp57577_TGAC_v2_gene292, Tp57577_TGAC_v2_gene19891, Tp57577_TGAC_v2_gene33602, Tp57577_TGAC_v2_gene15488, Tp57577_TGAC_v2_gene19999, Tp57577_TGAC_v2_gene37890, Tp57577_TGAC_v2_gene40802, Tp57577_TGAC_v2_gene1631, Tp57577_TGAC_v2_gene9662,
Tp57577_TGAC_v2_gene14224, Tp57577_TGAC_v2_gene18897, Tp57577_TGAC_v2_gene8624, Tp57577_TGAC_v2_gene22089, Tp57577_TGAC_v2_gene34969, Tp57577_TGAC_v2_gene5405, Tp57577_TGAC_v2_gene1078, Tp57577_TGAC_v2_gene17158, Tp57577_TGAC_v2_gene35956, Tp57577_TGAC_v2_gene34957, Tp57577_TGAC_v2_gene20855, Tp57577_TGAC_v2_gene19968, Tp57577_TGAC_v2_gene26952, Tp57577_TGAC_v2_gene35861, Tp57577_TGAC_v2_gene16620, Tp57577_TGAC_v2_gene7415, Tp57577_TGAC_v2_gene33106, Tp57577_TGAC_v2_gene7677, Tp57577_TGAC_v2_gene34771, Tp57577_TGAC_v2_gene1322, Tp57577_TGAC_v2_gene40353, Tp57577_TGAC_v2_gene5556, Tp57577_TGAC_v2_gene27231, Tp57577_TGAC_v2_gene29337, Tp57577_TGAC_v2_gene31742,
Tp57577_TGAC_v2_gene34954, Tp57577_TGAC_v2_gene7372, Tp57577_TGAC_v2_gene29555, Tp57577_TGAC_v2_gene20469, Tp57577_TGAC_v2_gene21438, Tp57577_TGAC_v2_gene13033, Tp57577_TGAC_v2_gene38603, Tp57577_TGAC_v2_gene38771, Tp57577_TGAC_v2_gene14700, Tp57577_TGAC_v2_gene29077, Tp57577_TGAC_v2_gene13067, Tp57577_TGAC_v2_gene32953, Tp57577_TGAC_v2_gene20602, Tp57577_TGAC_v2_gene9546, Tp57577_TGAC_v2_gene28848, Tp57577_TGAC_v2_gene13898, Tp57577_TGAC_v2_gene34776, Tp57577_TGAC_v2_gene758, Tp57577_TGAC_v2_gene36351, Tp57577_TGAC_v2_gene19395, Tp57577_TGAC_v2_gene36813, Tp57577_TGAC_v2_gene40241, Tp57577_TGAC_v2_gene28195, Tp57577_TGAC_v2_gene21312, Tp57577_TGAC_v2_gene21434,
Tp57577_TGAC_v2_gene27833, Tp57577_TGAC_v2_gene3400, Tp57577_TGAC_v2_gene21801, Tp57577_TGAC_v2_gene40365, Tp57577_TGAC_v2_gene35408, Tp57577_TGAC_v2_gene20395, Tp57577_TGAC_v2_gene24457, Tp57577_TGAC_v2_gene27676, Tp57577_TGAC_v2_gene29941, Tp57577_TGAC_v2_gene7883, Tp57577_TGAC_v2_gene23857, Tp57577_TGAC_v2_gene40531, Tp57577_TGAC_v2_gene20046, Tp57577_TGAC_v2_gene10452, Tp57577_TGAC_v2_gene39518, Tp57577_TGAC_v2_gene35753, Tp57577_TGAC_v2_gene1546, Tp57577_TGAC_v2_gene31800, Tp57577_TGAC_v2_gene27249, Tp57577_TGAC_v2_gene40309, Tp57577_TGAC_v2_gene24997, Tp57577_TGAC_v2_gene20938, Tp57577_TGAC_v2_gene19918, Tp57577_TGAC_v2_gene37078, Tp57577_TGAC_v2_gene28428,
Tp57577_TGAC_v2_gene38655, Tp57577_TGAC_v2_gene13353, Tp57577_TGAC_v2_gene11323, Tp57577_TGAC_v2_gene33130, Tp57577_TGAC_v2_gene29961, Tp57577_TGAC_v2_gene34735, Tp57577_TGAC_v2_gene1388, Tp57577_TGAC_v2_gene26856, Tp57577_TGAC_v2_gene9798, Tp57577_TGAC_v2_gene23358, Tp57577_TGAC_v2_gene39473, Tp57577_TGAC_v2_gene11654, Tp57577_TGAC_v2_gene36983, Tp57577_TGAC_v2_gene29232, Tp57577_TGAC_v2_gene10784, Tp57577_TGAC_v2_gene3303, Tp57577_TGAC_v2_gene33802, Tp57577_TGAC_v2_gene2152, Tp57577_TGAC_v2_gene22929, Tp57577_TGAC_v2_gene26181, Tp57577_TGAC_v2_gene14204, Tp57577_TGAC_v2_gene6779, Tp57577_TGAC_v2_gene17035, Tp57577_TGAC_v2_gene30563, Tp57577_TGAC_v2_gene16902,
Tp57577_TGAC_v2_gene2240, Tp57577_TGAC_v2_gene29806, Tp57577_TGAC_v2_gene176, Tp57577_TGAC_v2_gene34531, Tp57577_TGAC_v2_gene23644, Tp57577_TGAC_v2_gene9214, Tp57577_TGAC_v2_gene1359, Tp57577_TGAC_v2_gene32289, Tp57577_TGAC_v2_gene27388, Tp57577_TGAC_v2_gene28, Tp57577_TGAC_v2_gene15341, Tp57577_TGAC_v2_gene39173, Tp57577_TGAC_v2_gene25260, Tp57577_TGAC_v2_gene29841, Tp57577_TGAC_v2_gene38763, Tp57577_TGAC_v2_gene25295, Tp57577_TGAC_v2_gene22370, Tp57577_TGAC_v2_gene16162, Tp57577_TGAC_v2_gene29317, Tp57577_TGAC_v2_gene23549, Tp57577_TGAC_v2_gene38626, Tp57577_TGAC_v2_gene14003, Tp57577_TGAC_v2_gene27856, Tp57577_TGAC_v2_gene34974, Tp57577_TGAC_v2_gene32088,
Tp57577_TGAC_v2_gene14541, Tp57577_TGAC_v2_gene30692, Tp57577_TGAC_v2_gene38503, Tp57577_TGAC_v2_gene28483, Tp57577_TGAC_v2_gene20137, Tp57577_TGAC_v2_gene3164, Tp57577_TGAC_v2_gene24471, Tp57577_TGAC_v2_gene34211, Tp57577_TGAC_v2_gene36112, Tp57577_TGAC_v2_gene24344, Tp57577_TGAC_v2_gene24565, Tp57577_TGAC_v2_gene27257, Tp57577_TGAC_v2_gene7870, Tp57577_TGAC_v2_gene16205, Tp57577_TGAC_v2_gene10506, Tp57577_TGAC_v2_gene30018, Tp57577_TGAC_v2_gene6824, Tp57577_TGAC_v2_gene20454, Tp57577_TGAC_v2_gene22178, Tp57577_TGAC_v2_gene14531, Tp57577_TGAC_v2_gene15552, Tp57577_TGAC_v2_gene39485, Tp57577_TGAC_v2_gene17923, Tp57577_TGAC_v2_gene4410, Tp57577_TGAC_v2_gene19502,
Tp57577_TGAC_v2_gene32167, Tp57577_TGAC_v2_gene33099, Tp57577_TGAC_v2_gene37242, Tp57577_TGAC_v2_gene36697, Tp57577_TGAC_v2_gene7972, Tp57577_TGAC_v2_gene40091, Tp57577_TGAC_v2_gene39861, Tp57577_TGAC_v2_gene14969, Tp57577_TGAC_v2_gene15994, Tp57577_TGAC_v2_gene33246, Tp57577_TGAC_v2_gene31904, Tp57577_TGAC_v2_gene22021, Tp57577_TGAC_v2_gene7083, Tp57577_TGAC_v2_gene30766, Tp57577_TGAC_v2_gene27896, Tp57577_TGAC_v2_gene26404, Tp57577_TGAC_v2_gene36166, Tp57577_TGAC_v2_gene28237, Tp57577_TGAC_v2_gene40591, Tp57577_TGAC_v2_gene16680, Tp57577_TGAC_v2_gene7014, Tp57577_TGAC_v2_gene13415, Tp57577_TGAC_v2_gene8256, Tp57577_TGAC_v2_gene14841, Tp57577_TGAC_v2_gene7834,
Tp57577_TGAC_v2_gene31124, Tp57577_TGAC_v2_gene22698, Tp57577_TGAC_v2_gene38044, Tp57577_TGAC_v2_gene27439, Tp57577_TGAC_v2_gene2792, Tp57577_TGAC_v2_gene12721, Tp57577_TGAC_v2_gene17992, Tp57577_TGAC_v2_gene7505, Tp57577_TGAC_v2_gene6470, Tp57577_TGAC_v2_gene2900, Tp57577_TGAC_v2_gene39447, Tp57577_TGAC_v2_gene23871, Tp57577_TGAC_v2_gene13298
